UMP biosynthesis via salvage pathway in Shewanella psychrophila

Class: Pyrimidine metabolism. Proteins placed by automatic annotation (unreviewed entries).

Sub-pathway: UMP from uridine
Step 1 of 1: uridine/cytidine kinase (EC 2.7.1.48). Genes: udk (Sps_01391, A0A1S6HM08)
  cytidine + ATP = CMP + ADP + H(+) [RHEA:24674]
  uridine + ATP = UMP + ADP + H(+) [RHEA:16825]

Sub-pathway: uracil from uridine (phosphorylase route)
Step 1 of 1: uridine phosphorylase (EC 2.4.2.3); pyrimidine-nucleoside phosphorylase (EC 2.4.2.2). Genes: Sps_03146 (A0A1S6HRY9)
  uridine + phosphate = alpha-D-ribose 1-phosphate + uracil [RHEA:24388]

Sub-pathway: UMP from uracil
Step 1 of 1: uracil phosphoribosyltransferase (EC 2.4.2.9). Genes: upp (Sps_00500, A0A1S6HJN5)
  UMP + diphosphate = 5-phospho-alpha-D-ribose 1-diphosphate + uracil [RHEA:13017]
